Organism: Pacificibacter maritimus. Proteins placed by automatic annotation (unreviewed entries).

Sub-pathway: L-threonine from L-aspartate
Step 1 of 5: aspartate kinase (EC 2.7.2.4). Genes: EDD53_1439 (A0A3N4UF01)
  L-aspartate + ATP = 4-phospho-L-aspartate + ADP [RHEA:23776]
Step 2 of 5: aspartate-semialdehyde dehydrogenase (EC 1.2.1.11). Genes: asd (EDD53_2727, A0A3N4UMN8)
  L-aspartate 4-semialdehyde + phosphate + NADP(+) = 4-phospho-L-aspartate + NADPH + H(+) [RHEA:24284]
Step 5 of 5: threonine synthase (EC 4.2.3.1). Genes: EDD53_1453 (A0A3N4UII1)
  O-phospho-L-homoserine + H2O = L-threonine + phosphate [RHEA:10840]

Not placed at a step:
Other members. Genes: EDD53_1151 (A0A3N4VGD1)

Pathway: L-threonine biosynthesis (amino-acid biosynthesis) in Pacificibacter maritimus.
